Cyanoamino acid metabolism - Brucella intermedia
KEGG pathway oin00460
Organism: Brucella intermedia (Prokaryotes > Bacteria > Alphaproteobacteria > Brucella)
The steps and any description are KEGG's general ones. This genome's genes are matched to them by orthology.
Class: Metabolism > Metabolism of other amino acids

Reactions
  Formamide => Ammonia. Formamide + H2O <=> Formate + Ammonia (R00524, EC 3.5.1.49). Catalysed by formamidase: IAR37_13580.
  L-Asparagine => L-Aspartate. L-Asparagine + H2O <=> L-Aspartate + Ammonia (R00485, EC 3.5.1.1). Catalysed by L-asparaginase: IAR37_19220; L-asparaginase / beta-aspartyl-peptidase: IAR37_15475.
  3-Cyano-L-alanine => gamma-Glutamyl-beta-cyanoalanine. 3-Cyano-L-alanine + L-Glutamate <=> gamma-Glutamyl-beta-cyanoalanine + H2O (R03970, EC 2.3.2.2). Catalysed by gamma-glutamyltranspeptidase / glutathione hydrolase: ggt (IAR37_14215).
  3-Aminopropiononitrile => gamma-Glutamyl-beta-aminopropiononitrile. 3-Aminopropiononitrile + L-Glutamate <=> gamma-Glutamyl-beta-aminopropiononitrile + H2O (R03971, EC 2.3.2.2). Catalysed by gamma-glutamyltranspeptidase / glutathione hydrolase: ggt.
  Glycine <=> L-Serine. 5,10-Methylenetetrahydrofolate + Glycine + H2O <=> Tetrahydrofolate + L-Serine (R00945, EC 2.1.2.1). Catalysed by glycine hydroxymethyltransferase: IAR37_06910.
